Organism: Panicum hallii
Source: MapMan bin assignment (PLAZA 5.0)

Genes assigned to this bin (7):
Pahal.1G053600, Pahal.2G367000, Pahal.2G367100, Pahal.3G204000, Pahal.4G053100, Pahal.9G061100, Pahal.9G628600

MapMan bin: Lipid metabolism > lipid trafficking > endoplasmic reticulum-plastid lipid transfer > phospholipid transverse translocation > ALA-ALIS flippase complex > regulatory component ALIS
Identifier: 5.8.2.1.1.2
Parent bin: Lipid metabolism > lipid trafficking > endoplasmic reticulum-plastid lipid transfer > phospholipid transverse translocation > ALA-ALIS flippase complex
